Organism: Glycine max
Source: MapMan bin assignment (MapMan store resource 533)

1-deoxy-d-xylulose import (4):
LOC100778495, glyma.06g090400, LOC100779531, LOC100101869

1-deoxy-D-xylulose synthase (12):
LOC100814637, LOC100786607, DXS1, LOC100776569, LOC100799983, glyma.13g093900, LOC100799481, LOC100787937, LOC100793268, LOC100819373, LOC100798930, LOC100789279

1-deoxy-D-xylulose reductase (3):
DXR1 DXR2 LOC100784845

4-diphosphocytidyl-2-C-methyl-D-erythritol synthase (1):
- glyma.17g002400

4-diphosphocytidyl-2-C-methyl-D-erythritol kinase (2):
- LOC100779074 (4-diphosphocytidyl-2-C-methyl-D-erythritol kinase, chloroplastic/chromoplastic)
- LOC100812541 (4-diphosphocytidyl-2-C-methyl-D-erythritol kinase, chloroplastic-like)

2-C-methyl-D-erythritol 2,4-cyclodiphosphate synthase (1):
- LOC100306378 (2-C-methyl-D-erythritol 2,4-cyclodiphosphate synthase, chloroplastic-like)

4-hydroxy-3-methylbut-2-enyl diphosphate synthase (2):
- LOC100801743 (4-hydroxy-3-methylbut-2-en-1-yl diphosphate synthase (ferredoxin), chloroplastic)
- LOC100819481 (4-hydroxy-3-methylbut-2-en-1-yl diphosphate synthase (ferredoxin), chloroplastic)

4-hydroxy-3-methylbut-2-enyl diphosphate reductase (2):
- LOC100805941 (4-hydroxy-3-methylbut-2-enyl diphosphate reductase, chloroplastic)
- LOC100818067 (4-hydroxy-3-methylbut-2-enyl diphosphate reductase, chloroplastic)

MapMan bin: Secondary metabolism > terpenoids > methylerythritol phosphate (MEP) pathway
Identifier: 9.1.2
Parent bin: Secondary metabolism > terpenoids
Child terms with annotated genes: Secondary metabolism > terpenoids > methylerythritol phosphate (MEP) pathway > 1-deoxy-d-xylulose 5-phosphate import (4); Secondary metabolism > terpenoids > methylerythritol phosphate (MEP) pathway > 1-deoxy-D-xylulose 5-phosphate synthase (DXS) (12); Secondary metabolism > terpenoids > methylerythritol phosphate (MEP) pathway > 1-deoxy-D-xylulose 5-phosphate reductase (DXR) (3); Secondary metabolism > terpenoids > methylerythritol phosphate (MEP) pathway > 4-diphosphocytidyl-2-C-methyl-D-erythritol synthase (1); Secondary metabolism > terpenoids > methylerythritol phosphate (MEP) pathway > 4-diphosphocytidyl-2-C-methyl-D-erythritol kinase (2); Secondary metabolism > terpenoids > methylerythritol phosphate (MEP) pathway > 2-C-methyl-D-erythritol 2,4-cyclodiphosphate synthase (1); Secondary metabolism > terpenoids > methylerythritol phosphate (MEP) pathway > 4-hydroxy-3-methylbut-2-enyl diphosphate synthase (2); Secondary metabolism > terpenoids > methylerythritol phosphate (MEP) pathway > 4-hydroxy-3-methylbut-2-enyl diphosphate reductase (2)
